Pathway: Integrated stress response (ISR) signaling pathway - Brevundimonas sp. AJA228-03
KEGG pathway brea04156
Organism: Brevundimonas sp. AJA228-03 (Prokaryotes > Bacteria > Alphaproteobacteria > Brevundimonas)
Projected from a reference pathway through KEGG orthologs, so not all of it need apply to this organism.
Class: Cellular Processes > Cell growth and death

## Genes
HZ989_01130: tRNA-Met [K14230]
HZ989_06050: tRNA-Ile [K14230]
HZ989_06145: tRNA-Met [K14230]
dnaK (HZ989_02375): molecular chaperone DnaK [K04043]
groL (HZ989_01435): chaperonin GroEL [K04077; EC 5.6.1.7]
